Organism: Roseateles oligotrophus. Proteins placed by automatic annotation (unreviewed entries).

Sub-pathway: thiamine diphosphate from thiamine phosphate
Step 1 of 1: thiamine-phosphate kinase (EC 2.7.4.16). Genes: thiL (HNP55_001354, A0A840L9N5)
  thiamine phosphate + ATP = thiamine diphosphate + ADP [RHEA:15913]

Not placed at a step:
Member: phosphomethylpyrimidine synthase (EC 4.1.99.17). Genes: thiC (HNP55_003111, A0A840LH14)
  5-amino-1-(5-phospho-beta-D-ribosyl)imidazole + S-adenosyl-L-methionine = 4-amino-2-methyl-5-(phosphooxymethyl)pyrimidine + CO + 5'-deoxyadenosine + formate + L-methionine + 3 H(+) [RHEA:24840]
Member: thiazole synthase (EC 2.8.1.10). Genes: thiG (HNP55_003108, A0A840L7L9)
  [ThiS sulfur-carrier protein]-C-terminal-Gly-aminoethanethioate + 2-iminoacetate + 1-deoxy-D-xylulose 5-phosphate = [ThiS sulfur-carrier protein]-C-terminal Gly-Gly + 2-[(2R,5Z)-2-carboxy-4-methylthiazol-5(2H)-ylidene]ethyl phosphate + 2 H2O + H(+) [RHEA:26297]
Other members. Genes: HNP55_003107 (A0A840LD00), HNP55_004273 (A0A840LDC8)

Pathway: thiamine diphosphate biosynthesis (cofactor biosynthesis) in Roseateles oligotrophus.
